Pathway: Galactose metabolism - Methanotorris igneus
KEGG pathway mig00052
Organism: Methanotorris igneus (Prokaryotes > Archaea > Methanobacteriota > Methanotorris)
Genes are placed on KEGG's reference pathway by orthology. The organism may not use every step.
Only part of this genome's gene assignments is listed here.
Class: Metabolism > Carbohydrate metabolism

[Reactions]
* D-Glucose 1-phosphate <=> UDP-glucose. UTP + D-Glucose 1-phosphate <=> Diphosphate + UDP-glucose (R00289, EC 2.7.7.9). Catalysed by UTP--glucose-1-phosphate uridylyltransferase: Metig_0400.
